EMBL GEMs Streptomyces viridochromogenes DSM 40736: Glycine, serine, alanine, and threonine metabolism
Organism: Streptomyces viridochromogenes DSM 40736
4 reactions and 7 genes.
The model file names no subsystems; reactions are grouped by the subsystem or pathway that their identifiers have in BiGG, VMH, KEGG or MetaCyc, so a group may be only a fragment of its pathway.

- L-2-Amino-3-oxobutanoate + CoA => Acetyl-CoA + Glycine in the cytosol. Glycine C acetyltransferase  irreversible (EC 2.3.1.37), encoded by WP_003994407.1.
- L-Homoserine + NAD+ <=> L-Aspartate 4-semialdehyde + H+ + NADH in the cytosol. HSDx (EC 1.1.1.3), encoded by WP_039933665.1.
- L-Allo-threonine => Acetaldehyde + Glycine in the cytosol. L-allo-Threonine Aldolase (EC 4.1.2.5), encoded by WP_003988383.1 or WP_003992007.1 or WP_003992493.1.
- L-Threonine => Acetaldehyde + Glycine in the cytosol. Threonine aldolase (EC 4.1.2.5), encoded by WP_003988218.1 or WP_003988383.1 or WP_003992007.1 or WP_003992493.1 or WP_039933666.1.

Genes: WP_003994407.1, WP_039933665.1, WP_003988383.1, WP_003992007.1, WP_003992493.1, WP_003988218.1, WP_039933666.1